Organism: Sphingobacterium alimentarium. Proteins placed by automatic annotation (unreviewed entries).

Member: 6-carboxytetrahydropterin synthase (EC 4.1.2.50). Genes: EDC17_102130 (A0A4R3VYD7), EDC17_101733 (A0A4V2VU96)
  7,8-dihydroneopterin 3'-triphosphate + H2O = 6-carboxy-5,6,7,8-tetrahydropterin + triphosphate + acetaldehyde + 2 H(+) [RHEA:27966]
Member: 7-carboxy-7-deazaguanine synthase (EC 4.3.99.3). Genes: queE (EDC17_104437, A0A4R3VRD6)
  6-carboxy-5,6,7,8-tetrahydropterin + H(+) = 7-carboxy-7-carbaguanine + NH4(+) [RHEA:27974]

Pathway: 7-cyano-7-deazaguanine biosynthesis (purine metabolism) in Sphingobacterium alimentarium.
